Nutrient uptake > metal homeostasis > iron > regulation > bHLH-IVa-class iron homeostasis regulator
Miscanthus sinensis, MapMan bin assignment (PLAZA 5.0)

Identifier: 25.4.2.1.7
Parent bin: Nutrient uptake > metal homeostasis > iron > regulation

Genes assigned to this bin (15):
Misin01G097500 Misin01G128800 Misin01G129400 Misin01G425300 Misin02G085200 Misin02G126700 Misin02G126800 Misin02G421100 Misin08G247000 Misin11G086900 Misin12G089700 Misin14G153200 Misin15G195300 Misin16G050400 MisinT443600
